Organism: Gynuella sunshinyii YC6258. Proteins placed by automatic annotation (unreviewed entries).

Sub-pathway: CMP-3-deoxy-D-manno-octulosonate from 3-deoxy-D-manno-octulosonate and CTP
Step 1 of 1: 3-deoxy-manno-octulosonate cytidylyltransferase (EC 2.7.7.38). Genes: kdsB (YC6258_03796, A0A0C5VM97)
  3-deoxy-alpha-D-manno-oct-2-ulosonate + CTP = CMP-3-deoxy-beta-D-manno-octulosonate + diphosphate [RHEA:23448]

Pathway: CMP-3-deoxy-D-manno-octulosonate biosynthesis (nucleotide-sugar biosynthesis) in Gynuella sunshinyii YC6258.
